Glycosylphosphatidylinositol-anchor biosynthesis in Clonorchis sinensis

Class: Glycolipid biosynthesis. Proteins placed by automatic annotation (unreviewed entries).

Member: tRNA (cytidine(32)/guanosine(34)-2'-O)-methyltransferase (EC 2.1.1.205). Genes: CSKR_108127 (A0A419PYM7)
  cytidine(32)/guanosine(34) in tRNA + 2 S-adenosyl-L-methionine = 2'-O-methylcytidine(32)/2'-O-methylguanosine(34) in tRNA + 2 S-adenosyl-L-homocysteine + 2 H(+) [RHEA:42396]
Other members. Genes: CLF_100320 (G7Y369), CLF_101596 (G7Y641), CLF_104012 (G7YAT0), CLF_104791 (G7YCC6), CLF_113621 (G7YMX5), CLF_108957 (G7YS43), CLF_108958 (G7YS44), CLF_112266 (G7YW35), CLF_112648 (G7YWR0), CLF_112859 (G7YX56), CLF_113144 (G7YXR2), CLF_102441 (H2KPQ7), CLF_102720 (H2KPX2), CLF_110057 (H2KSR8), CSKR_106795 (A0A3R7C9A1), CSKR_108432 (A0A3R7C9T8), CSKR_102189 (A0A3R7G244), CSKR_105627 (A0A419PNG8), CSKR_112032 (A0A419PNS8), CSKR_104344 (A0A8T1MRU0)
